# Glycerolipid metabolism - Methylorubrum extorquens DM4
KEGG pathway mdi00561
Organism: Methylorubrum extorquens DM4 (Prokaryotes > Bacteria > Alphaproteobacteria > Methylorubrum)
The steps and any description are KEGG's general ones. This genome's genes are matched to them by orthology.
Class: Metabolism > Lipid metabolism

[Reactions]
- 1-Acyl-sn-glycerol 3-phosphate => Phosphatidate. Phosphatidate + CoA <=> 1-Acyl-sn-glycerol 3-phosphate + Acyl-CoA (R02241, EC 2.3.1.51). Catalysed by 1-acyl-sn-glycerol-3-phosphate acyltransferase: METDI2433.
- Glycerol => sn-Glycerol 3-phosphate. ATP + Glycerol <=> ADP + sn-Glycerol 3-phosphate (R00847, EC 2.7.1.30). Catalysed by glycerol kinase: glpK (METDI5060).
- Acyl phosphate + sn-Glycerol 3-phosphate => 1-Acyl-sn-glycerol 3-phosphate. Acyl phosphate + sn-Glycerol 3-phosphate <=> 1-Acyl-sn-glycerol 3-phosphate + Orthophosphate (R12241, EC 2.3.1.275). Catalysed by acyl phosphate:glycerol-3-phosphate acyltransferase: METDI4106.
- 1,2-Diacyl-sn-glycerol => Phosphatidate. ATP + 1,2-Diacyl-sn-glycerol <=> ADP + Phosphatidate (R02240, EC 2.7.1.107). Catalysed by diacylglycerol kinase (ATP): METDI4001.
- 1,2-Diacyl-sn-glycerol => 1,2-Diacyl-3-alpha-D-glucosyl-sn-glycerol. UDP-glucose + 1,2-Diacyl-sn-glycerol <=> UDP + 1,2-Diacyl-3-alpha-D-glucosyl-sn-glycerol (R10850, EC 2.4.1.337). Catalysed by 1,2-diacylglycerol 3-alpha-glucosyltransferase/glucuronosyltransferase: METDI2476.
- Glycerone => Glycerone phosphate. ATP + Glycerone <=> ADP + Glycerone phosphate (R01011, EC 2.7.1.29). Catalysed by glycerone kinase: dhaK (METDI1510).
- D-Glycerate => 2-Phospho-D-glycerate. D-Glycerate + ATP <=> 2-Phospho-D-glycerate + ADP (R08572, EC 2.7.1.165). Catalysed by glycerate 2-kinase: METDI1374, gck (METDI3513).
- Acyl-[acyl-carrier protein] => Acyl phosphate. Acyl-[acyl-carrier protein] + Orthophosphate <=> Acyl phosphate + Acyl-carrier protein (R12240, EC 2.3.1.274). Catalysed by phosphate acyltransferase: plsX (METDI2818).

[Other genes on the map]
- METDI0697: Ceramide glucosyltransferase [K29114; EC 2.4.1.-]

[Compounds on the reference map, across all species]
UDP-glucose; Acyl-CoA; sn-Glycerol 3-phosphate; D-Glucose 1-phosphate; Glycerone phosphate; Glycerol; Fatty acid; Acyl-[acyl-carrier protein]; Glycerone; 3-Phospho-D-glycerate; D-Glycerate; Phosphatidate; Triacylglycerol; D-Glyceraldehyde; 2-Phospho-D-glycerate; 1,2-Diacyl-sn-glycerol; 1-Acyl-sn-glycerol 3-phosphate; 3-Hydroxypropanal; 1-Acylglycerol; Acyl phosphate; Propane-1,3-diol; 1,2-Diacyl-3-beta-D-galactosyl-sn-glycerol; 3-D-Glucosyl-1,2-diacylglycerol; 2-Acyl-3-O-(beta-D-galactosyl)-sn-glycerol; 1,2-Diacyl-3-[3-(alpha-D-N-acetylneuraminyl)-beta-D-galactosyl]-sn-glycerol; 3-beta-D-Galactosyl-sn-glycerol; Digalactosyl-diacylglycerol; Acyl1-monogalactosyl-diacylglycerol; Diglucosyldiacylglycerol; Glycerophosphoglycoglycerolipid; Lipoteichoic acid; 1,2-Diacyl-3-alpha-D-glucosyl-sn-glycerol; alpha-Kojibiosyldiacylglycerol; UDP-6-sulfoquinovose; Sulfoquinovosyldiacylglycerol; Glycerophosphoglycoglycerolipid; Lipoteichoic acid; 1,2-Diacyl-3-O-[beta-D-galactosyl-(1->6)-beta-D-galactosyl]-sn-glycerol

[Related pathways]
- Glycolysis / Gluconeogenesis; Fatty acid degradation; Glycerophospholipid metabolism
